Pyruvate metabolism - Hoylesella buccalis
KEGG pathway pbuc00620
Organism: Hoylesella buccalis (Prokaryotes > Bacteria > Bacteroidota > Hoylesella)
Genes are placed on KEGG's reference pathway by orthology. The organism may not use every step.
Class: Metabolism > Carbohydrate metabolism

Pyruvate oxidation, pyruvate => acetyl-CoA (module M00307, complete in this genome)
Step 1: Pyruvate + Thiamin diphosphate => 2-(alpha-Hydroxyethyl)thiamine diphosphate. Reaction R00014. No gene is listed for this step.
Step 2: 2-(alpha-Hydroxyethyl)thiamine diphosphate + Enzyme N6-(lipoyl)lysine => [Dihydrolipoyllysine-residue acetyltransferase] S-acetyldihydrolipoyllysine + Thiamin diphosphate. Reaction R03270. No gene is listed for this step.
Step 3: [Dihydrolipoyllysine-residue acetyltransferase] S-acetyldihydrolipoyllysine <=> Acetyl-CoA + Enzyme N6-(dihydrolipoyl)lysine. Reaction R02569. No gene is listed for this step.
  Alternative to steps 1-3: Pyruvate => Acetyl-CoA. Pyruvate + CoA + NAD+ <=> Acetyl-CoA + CO2 + NADH + H+ (R00209, EC 1.2.1.104). Catalysed by dihydrolipoyl dehydrogenase: lpdA (LK429_12315). Alternatively: 2 Reduced ferredoxin + Acetyl-CoA + CO2 + 2 H+ <=> 2 Oxidized ferredoxin + Pyruvate + CoA (R01196, EC 1.2.7.1, 1.2.7.11). Catalysed by 2-oxoglutarate/2-oxoacid ferredoxin oxidoreductase subunit alpha: LK429_03480, LK429_09490; 2-oxoglutarate/2-oxoacid ferredoxin oxidoreductase subunit beta: LK429_03485, LK429_09495; pyruvate-ferredoxin/flavodoxin oxidoreductase: nifJ (LK429_13365). Alternatively: Pyruvate + CoA + Oxidized flavodoxin <=> Acetyl-CoA + CO2 + Reduced flavodoxin (R10866, EC 1.2.8.1). Catalysed by pyruvate-ferredoxin/flavodoxin oxidoreductase: nifJ.
Step 4: Enzyme N6-(dihydrolipoyl)lysine <=> Enzyme N6-(lipoyl)lysine. Enzyme N6-(dihydrolipoyl)lysine + NAD+ <=> Enzyme N6-(lipoyl)lysine + NADH + H+ (R07618, EC 1.8.1.4). Catalysed by dihydrolipoyl dehydrogenase: lpdA.

Phosphate acetyltransferase-acetate kinase pathway, acetyl-CoA => acetate (module M00579, complete in this genome)
Step 1: Acetyl-CoA <=> Acetyl phosphate. Acetyl-CoA + Orthophosphate <=> CoA + Acetyl phosphate (R00230, EC 2.3.1.8). Catalysed by phosphate acetyltransferase: pta (LK429_05430).
Step 2: Acetyl phosphate <=> Acetate. ATP + Acetate <=> ADP + Acetyl phosphate (R00315, EC 2.7.2.1). Catalysed by acetate kinase: LK429_05435.

CAM (Crassulacean acid metabolism), light (module M00169, complete in this genome)
Step 1: (S)-Malate <=> Pyruvate + CO2. (S)-Malate + NADP+ <=> Pyruvate + CO2 + NADPH + H+ (R00216, EC 1.1.1.40). Catalysed by malate dehydrogenase (oxaloacetate-decarboxylating)(NADP+): LK429_00455.
Step 2: Pyruvate <=> Phosphoenolpyruvate. ATP + Pyruvate + Orthophosphate <=> AMP + Phosphoenolpyruvate + Diphosphate (R00206, EC 2.7.9.1). Catalysed by pyruvate, orthophosphate dikinase: ppdK (LK429_12800).

Further reactions
  Oxaloacetate <=> (S)-Malate. (S)-Malate + NAD+ <=> Oxaloacetate + NADH + H+ (R00342, EC 1.1.1.37). Catalysed by malate dehydrogenase: LK429_02835.
  Phosphoenolpyruvate => Pyruvate. ATP + Pyruvate <=> ADP + Phosphoenolpyruvate (R00200, EC 2.7.1.40). Catalysed by pyruvate kinase: pyk (LK429_11810).
  Pyruvate => Oxaloacetate. ATP + Pyruvate + HCO3- <=> ADP + Orthophosphate + Oxaloacetate (R00344, EC 6.4.1.1). Catalysed by pyruvate carboxylase subunit B: LK429_01860.
  Oxaloacetate <=> Phosphoenolpyruvate. ATP + Oxaloacetate <=> ADP + Phosphoenolpyruvate + CO2 (R00341, EC 4.1.1.49). Catalysed by phosphoenolpyruvate carboxykinase (ATP): pckA (LK429_04570).
  Phosphoenolpyruvate => Pyruvate. Nucleoside triphosphate + Pyruvate <=> NDP + Phosphoenolpyruvate (R02320, EC 2.7.1.40). Catalysed by pyruvate kinase: pyk.
  (S)-Malate <=> Fumarate. (S)-Malate <=> Fumarate + H2O (R01082, EC 4.2.1.2). Catalysed by fumarate hydratase, class I: LK429_11175.
  (R)-S-Lactoylglutathione => (R)-Lactate. (R)-S-Lactoylglutathione + H2O <=> Glutathione + (R)-Lactate (R01736, EC 3.1.2.6). Catalysed by hydroxyacylglutathione hydrolase: LK429_11940.

Modules complete in this genome
  Phosphate acetyltransferase-acetate kinase pathway, acetyl-CoA => acetate (M00579)
  Pyruvate oxidation, pyruvate => acetyl-CoA (M00307)
  CAM (Crassulacean acid metabolism), light (M00169)
